UMP biosynthesis via de novo pathway in Polynucleobacter hirudinilacicola

Class: Pyrimidine metabolism. Proteins placed by automatic annotation (unreviewed entries).

Sub-pathway: (S)-dihydroorotate from bicarbonate
Step 1 of 3: carbamoyl-phosphate synthase (glutamine-hydrolyzing) (EC 6.3.5.5); glutaminase (EC 3.5.1.2). Genes: carA (B6A14_08630, A0A210RYL4)
  hydrogencarbonate + L-glutamine + 2 ATP + H2O = carbamoyl phosphate + L-glutamate + 2 ADP + phosphate + 2 H(+) [RHEA:18633]
  L-glutamine + H2O = L-glutamate + NH4(+) [RHEA:15889]
Step 1 of 3: carbamoyl-phosphate synthase (glutamine-hydrolyzing) (EC 6.3.5.5); carbamoyl-phosphate synthase (ammonia) (EC 6.3.4.16). Genes: carB (B6A14_08625, A0A210RXV4)
  hydrogencarbonate + L-glutamine + 2 ATP + H2O = carbamoyl phosphate + L-glutamate + 2 ADP + phosphate + 2 H(+) [RHEA:18633]
  hydrogencarbonate + NH4(+) + 2 ATP = carbamoyl phosphate + 2 ADP + phosphate + 2 H(+) [RHEA:18029]
Step 2 of 3: aspartate carbamoyltransferase (EC 2.1.3.2). Genes: pyrB (B6A14_02845, A0A210RYS0)
  carbamoyl phosphate + L-aspartate = N-carbamoyl-L-aspartate + phosphate + H(+) [RHEA:20013]
Step 3 of 3: dihydroorotase (EC 3.5.2.3). Genes: pyrC (B6A14_00885, A0A210RZY8)
  (S)-dihydroorotate + H2O = N-carbamoyl-L-aspartate + H(+) [RHEA:24296]

Sub-pathway: orotate from (S)-dihydroorotate (quinone route)
Step 1 of 1: dihydroorotate dehydrogenase (quinone) (EC 1.3.5.2). Genes: pyrD (B6A14_07220, A0A210RX37)
  (S)-dihydroorotate + a quinone = orotate + a quinol [RHEA:30187]

Sub-pathway: UMP from orotate
Step 1 of 2: orotate phosphoribosyltransferase (EC 2.4.2.10). Genes: pyrE (B6A14_01500, A0A210S099)
  orotidine 5'-phosphate + diphosphate = orotate + 5-phospho-alpha-D-ribose 1-diphosphate [RHEA:10380]
Step 2 of 2: orotidine-5'-phosphate decarboxylase (EC 4.1.1.23). Genes: pyrF (B6A14_02710, A0A210RZ01)
  orotidine 5'-phosphate + H(+) = UMP + CO2 [RHEA:11596]
